Photosystem II in Glycine max

Organism: Glycine max. PlantSEED functional roles with their genes and reactions; genes were assigned by protein similarity to curated Arabidopsis enzymes.

Photosystem II CP22 protein PsbS
  genes: Glyma.04G249700.1, Glyma.06G113200.1
  2 H2O + 2 Plastoquinone A + 4 hn <=> O2 + 2 Plastoquinol-9
Photosystem II oxygen evolving complex protein PsbP
  genes: Glyma.02G282500.1, Glyma.18G114900.1, Glyma.14G031800.1, Glyma.08G304200.1
  2 H2O + 2 Plastoquinone A + 4 hn <=> O2 + 2 Plastoquinol-9
Photosystem II oxygen evolving complex protein PsbQ
  genes: Glyma.03G114600.1, Glyma.07G112000.1, Glyma.19G093600.1
  2 H2O + 2 Plastoquinone A + 4 hn <=> O2 + 2 Plastoquinol-9
Photosystem II protein Psb27
  genes: Glyma.12G202500.1, Glyma.13G299200.1
  2 H2O + 2 Plastoquinone A + 4 hn <=> O2 + 2 Plastoquinol-9
Photosystem II protein PsbI
  genes: Glyma.15G248600.1
  2 H2O + 2 Plastoquinone A + 4 hn <=> O2 + 2 Plastoquinol-9
Photosystem II protein PsbJ
  genes: Glyma.12G232800.1
  2 H2O + 2 Plastoquinone A + 4 hn <=> O2 + 2 Plastoquinol-9
Photosystem II protein PsbK
  genes: Glyma.12G095600.1
  2 H2O + 2 Plastoquinone A + 4 hn <=> O2 + 2 Plastoquinol-9
Photosystem II protein PsbM
  genes: Glyma.18G250200.1, Glyma.15G208300.1, Glyma.09G171400.1
  2 H2O + 2 Plastoquinone A + 4 hn <=> O2 + 2 Plastoquinol-9
Photosystem II protein PsbN
  genes: Glyma.15G188400.1
  2 H2O + 2 Plastoquinone A + 4 hn <=> O2 + 2 Plastoquinol-9
Photosystem II protein PsbTn
  genes: Glyma.10G089500.1, Glyma.15G275700.1, Glyma.15G275600.1, Glyma.10G089300.1
  2 H2O + 2 Plastoquinone A + 4 hn <=> O2 + 2 Plastoquinol-9
Photosystem II protein PsbX
  genes: Glyma.09G073900.1, Glyma.09G067700.1, Glyma.15G174200.1, Glyma.04G055300.1, Glyma.06G055500.1
  2 H2O + 2 Plastoquinone A + 4 hn <=> O2 + 2 Plastoquinol-9
Photosystem II protein PsbY
  genes: Glyma.05G172300.1, Glyma.18G011800.1, Glyma.11G245400.1
  2 H2O + 2 Plastoquinone A + 4 hn <=> O2 + 2 Plastoquinol-9
Photosystem II protein PsbZ
  genes: Glyma.01G095900.1, Glyma.08G363500.1
  2 H2O + 2 Plastoquinone A + 4 hn <=> O2 + 2 Plastoquinol-9
Photosystem II stability/assembly factor HCF136/Ycf48
  genes: Glyma.12G026900.1, Glyma.11G100800.1
  2 H2O + 2 Plastoquinone A + 4 hn <=> O2 + 2 Plastoquinol-9
Putative chaperon-like protein Ycf39 for quinone binding in Photosystem II
  genes: Glyma.04G001500.1, Glyma.06G001000.1
  2 H2O + 2 Plastoquinone A + 4 hn <=> O2 + 2 Plastoquinol-9

Class: Energy

MetaCyc pathways covered: photosynthesis light reactions